Exchange and demand reactions in Solanum lycopersicum
Subsystem of Solanum_lycopersicum_SEED_model (samseaver/Plant_Metabolomics_Chapter), a genome-scale metabolic model of Solanum lycopersicum. It holds 15 reactions.

Boundary reactions, extracellular_0, both ways: K+; Sulfate; H2O; CO2; O2; Urea; H+; Cl-; Nitrate; Phosphate; Sucrose; NH3; CO; hn.

Boundary reactions, cytosol_0, both ways: Biomass.